Porphyrin metabolism - Solilutibacter oculi
KEGG pathway lue00860
Organism: Solilutibacter oculi (Prokaryotes > Bacteria > other Gammaproteobacteria > Solilutibacter)
Genes are placed on KEGG's reference pathway by orthology. The organism may not use every step.
Only part of this genome's gene assignments is listed here.
Class: Metabolism > Metabolism of cofactors and vitamins

Porphyrins are a group of chemical compounds with the backbone ring structure consisting of four linked pyrrole units. Metal complexes of porphyrins, as well as those of corrinoids with the one-carbon shorter ring structure, play important biological roles. They include iron-containing heme, magnesium-containing chlorophyll, nickel-containing coenzyme F430 and cobalt-containing cobamide (such as vitamin B12 coenzyme) as shown in this map.

## Cobalamin biosynthesis, cobyrinate a,c-diamide => cobalamin (module M00122, complete in this genome)
(1) Cob(II)yrinate a,c diamide => Adenosyl cobyrinate a,c diamide. 2 ATP + 2 Cob(II)yrinate a,c diamide + [Reduced NADPH---hemoprotein reductase] <=> 2 Triphosphate + 2 Adenosyl cobyrinate a,c diamide + [Oxidized NADPH---hemoprotein reductase] (R12184, EC 2.5.1.17). Catalysed by cob(I)alamin adenosyltransferase: DCD74_01085; cob(I)alamin adenosyltransferase: cobO (DCD74_07980).
(2) Adenosyl cobyrinate a,c diamide => Adenosyl cobyrinate hexaamide. Adenosyl cobyrinate a,c diamide + 4 L-Glutamine + 4 ATP + 4 H2O <=> Adenosyl cobyrinate hexaamide + 4 L-Glutamate + 4 Orthophosphate + 4 ADP (R05225, EC 6.3.5.10). Catalysed by adenosylcobyric acid synthase: DCD74_07965.
(3) Adenosyl cobyrinate hexaamide => Adenosyl cobinamide. ATP + Adenosyl cobyrinate hexaamide + (R)-1-Aminopropan-2-ol <=> ADP + Orthophosphate + Adenosyl cobinamide (R07302, EC 6.3.1.10). Catalysed by cobalamin biosynthesis protein CobC: DCD74_07970; adenosylcobinamide-phosphate synthase: DCD74_07975.
(4) Adenosyl cobinamide => Adenosyl cobinamide phosphate. Adenosyl cobinamide + ATP <=> Adenosyl cobinamide phosphate + ADP (R05221, EC 2.7.1.156). Catalysed by adenosylcobinamide kinase / adenosylcobinamide-phosphate guanylyltransferase: DCD74_07960. Alternatively: Adenosyl cobinamide + GTP <=> Adenosyl cobinamide phosphate + GDP (R06558, EC 2.7.1.156). Catalysed by adenosylcobinamide kinase / adenosylcobinamide-phosphate guanylyltransferase: DCD74_07960.
- Alternative to steps 3-4: Adenosyl cobyrinate hexaamide => Adenosyl cobinamide phosphate. Adenosyl cobyrinate hexaamide + D-1-Aminopropan-2-ol O-phosphate + ATP <=> Adenosyl cobinamide phosphate + ADP + Orthophosphate (R06529, EC 6.3.1.10). Catalysed by cobalamin biosynthesis protein CobC: DCD74_07970; adenosylcobinamide-phosphate synthase: DCD74_07975.
(5) Adenosyl cobinamide phosphate => Adenosine-GDP-cobinamide. Adenosyl cobinamide phosphate + GTP <=> Adenosine-GDP-cobinamide + Diphosphate (R05222, EC 2.7.7.62). Catalysed by adenosylcobinamide kinase / adenosylcobinamide-phosphate guanylyltransferase: DCD74_07960.
(6) New starting compound: Dimethylbenzimidazole => N1-(5-Phospho-alpha-D-ribosyl)-5,6-dimethylbenzimidazole. Nicotinate D-ribonucleotide + Dimethylbenzimidazole <=> Nicotinate + N1-(5-Phospho-alpha-D-ribosyl)-5,6-dimethylbenzimidazole + H+ (R04148, EC 2.4.2.21). Catalysed by nicotinate-nucleotide--dimethylbenzimidazole phosphoribosyltransferase: cobT (DCD74_07955).
(7) N1-(5-Phospho-alpha-D-ribosyl)-5,6-dimethylbenzimidazole => alpha-Ribazole. N1-(5-Phospho-alpha-D-ribosyl)-5,6-dimethylbenzimidazole + H2O <=> alpha-Ribazole + Orthophosphate (R04594, EC 3.1.3.73). Catalysed by alpha-ribazole phosphatase: DCD74_07950.
(8) Adenosine-GDP-cobinamide + alpha-Ribazole => Cobamide coenzyme. Cobamide coenzyme + GMP <=> Adenosine-GDP-cobinamide + alpha-Ribazole (R05223, EC 2.7.8.26). Catalysed by adenosylcobinamide-GDP ribazoletransferase: DCD74_07945.

## Heme biosynthesis, plants and bacteria, glutamate => heme (module M00121, partly present)
(1) L-Glutamate => L-Glutamyl-tRNA(Glu). tRNA(Glu) + L-Glutamate + ATP <=> L-Glutamyl-tRNA(Glu) + Diphosphate + AMP (R05578, EC 6.1.1.17). Catalysed by glutamyl-tRNA synthetase: DCD74_01835.
(2) L-Glutamyl-tRNA(Glu) => (S)-4-Amino-5-oxopentanoate. Reaction R04109.
(3) (S)-4-Amino-5-oxopentanoate => 5-Aminolevulinate. 5-Aminolevulinate <=> (S)-4-Amino-5-oxopentanoate (R02272, EC 5.4.3.8). Catalysed by glutamate-1-semialdehyde 2,1-aminomutase: hemL (DCD74_00030).
(4) 5-Aminolevulinate => Porphobilinogen. 2 5-Aminolevulinate <=> Porphobilinogen + 2 H2O (R00036, EC 4.2.1.24). Catalysed by porphobilinogen synthase: DCD74_10505.
(5) Porphobilinogen => Hydroxymethylbilane. 4 Porphobilinogen + H2O <=> Hydroxymethylbilane + 4 Ammonia (R00084, EC 2.5.1.61). Catalysed by hydroxymethylbilane synthase: DCD74_11350.
(6) Hydroxymethylbilane => Uroporphyrinogen III. Hydroxymethylbilane <=> Uroporphyrinogen III + H2O (R03165, EC 4.2.1.75). Catalysed by uroporphyrinogen-III synthase: DCD74_09725.
(7) Uroporphyrinogen III => Coproporphyrinogen III. Uroporphyrinogen III <=> Coproporphyrinogen III + 4 CO2 (R03197, EC 4.1.1.37). Catalysed by uroporphyrinogen decarboxylase: DCD74_00765.
(8) Coproporphyrinogen III => Protoporphyrinogen IX. Coproporphyrinogen III + Oxygen <=> Protoporphyrinogen IX + 2 CO2 + 2 H2O (R03220, EC 1.3.3.3). Catalysed by coproporphyrinogen III oxidase: DCD74_11055. Alternatively: Coproporphyrinogen III + 2 S-Adenosyl-L-methionine <=> Protoporphyrinogen IX + 2 CO2 + 2 L-Methionine + 2 5'-Deoxyadenosine (R06895, EC 1.3.98.3). Catalysed by oxygen-independent coproporphyrinogen III oxidase: hemN (DCD74_09910).
(9) Protoporphyrinogen IX => Protoporphyrin. Reaction R03222 or R09489 or R12605.
(10) Protoporphyrin => Heme. Protoporphyrin + Fe2+ <=> Heme + 2 H+ (R00310, EC 4.98.1.1). Catalysed by protoporphyrin/coproporphyrin ferrochelatase: DCD74_10730.

## Further reactions
- Coproporphyrin III => Fe-coproporphyrin III. Fe-coproporphyrin III + 2 H+ <=> Coproporphyrin III + Fe2+ (R11329, EC 4.99.1.9). Catalysed by protoporphyrin/coproporphyrin ferrochelatase: DCD74_10730.
- Cob(I)yrinate a,c diamide => Adenosyl cobyrinate a,c diamide. Cob(I)yrinate a,c diamide + ATP <=> Adenosyl cobyrinate a,c diamide + Triphosphate (R05220, EC 2.5.1.17). Catalysed by cob(I)alamin adenosyltransferase: DCD74_01085; cob(I)alamin adenosyltransferase: cobO.
- Uroporphyrinogen I => Coproporphyrinogen I. Uroporphyrinogen I <=> Coproporphyrinogen I + 4 CO2 (R04972, EC 4.1.1.37). Catalysed by uroporphyrinogen decarboxylase: DCD74_00765.
- Fe2+ => Fe3+. Oxygen + 4 Fe2+ + 4 H+ <=> 4 Fe3+ + 2 H2O (R00078, EC 1.16.3.1). Catalysed by bacterioferritin: DCD74_03750, DCD74_06050.
- Heme => Heme O. Heme + H2O + trans,trans-Farnesyl diphosphate <=> Heme O + Diphosphate (R07411, EC 2.5.1.141). Catalysed by heme o synthase: DCD74_09285.
- Heme O => Heme A. Heme O + H2O + 2 Acceptor <=> Heme A + 2 Reduced acceptor (R07412, EC 1.17.99.9). Catalysed by heme a synthase: DCD74_09290.
- Cob(I)alamin => Cobamide coenzyme. ATP + Cob(I)alamin <=> Triphosphate + Cobamide coenzyme (R01492, EC 2.5.1.17). Catalysed by cob(I)alamin adenosyltransferase: DCD74_01085; cob(I)alamin adenosyltransferase: cobO.
- Cobinamide => Adenosyl cobinamide. ATP + Cobinamide <=> Triphosphate + Adenosyl cobinamide (R07268, EC 2.5.1.17). Catalysed by cob(I)alamin adenosyltransferase: DCD74_01085; cob(I)alamin adenosyltransferase: cobO.

## Modules complete in this genome
- Cobalamin biosynthesis, cobyrinate a,c-diamide => cobalamin (M00122)
